Organism: Flavonifractor plautii 1_3_50AFAA. Proteins placed by automatic annotation (unreviewed entries).

Sub-pathway: alpha-ribazole from 5,6-dimethylbenzimidazole
Step 1 of 2: nicotinate-nucleotide--dimethylbenzimidazole phosphoribosyltransferase (EC 2.4.2.21). Genes: cobT (HMPREF9460_02375, A0A096B6B7)
  5,6-dimethylbenzimidazole + nicotinate beta-D-ribonucleotide = alpha-ribazole 5'-phosphate + nicotinate + H(+) [RHEA:11196]

Pathway: alpha-ribazole biosynthesis (nucleoside biosynthesis) in Flavonifractor plautii 1_3_50AFAA.
